Protein homeostasis > proteolysis > metallopeptidase activities > FtsH endopeptidase activities > FtsH mitochondrial protease complexes > FtsH3/10 matrix-AAA protease heterodimers > component prohibitin
Ceratophyllum demersum, MapMan bin assignment (PLAZA 5.0)

Identifier: 19.4.5.8.1.2.2
Parent bin: Protein homeostasis > proteolysis > metallopeptidase activities > FtsH endopeptidase activities > FtsH mitochondrial protease complexes > FtsH3/10 matrix-AAA protease heterodimers

Genes assigned to this bin (2):
- CDE04G2773
- CDE07G1003
